RNA processing > organelle machinery > pre-mRNA splicing > mitochondrial RNA splicing > splicing factor (ABO5)
Solanum lycopersicum, MapMan bin assignment (PLAZA 5.0)

Identifier: 16.11.4.2.3
Parent bin: RNA processing > organelle machinery > pre-mRNA splicing > mitochondrial RNA splicing

Genes assigned to this bin (1):
- LOC101258245 (pentatricopeptide repeat-containing protein At1g51965, mitochondrial)
